EMBL GEMs Rhodopirellula islandica K833: Cofactor and Prosthetic Group Biosynthesis
Organism: Rhodopirellula islandica K833
105 reactions and 99 genes.
The model file names no subsystems; reactions are grouped by the subsystem or pathway that their identifiers have in BiGG, VMH, KEGG or MetaCyc, so a group may be only a fragment of its pathway.

1. S-adenosylmethione:2-demethylmenaquinone methyltransferase (AMMQT8_2)
   2-Demethylmenaquinone 8 + S-Adenosyl-L-methionine -> S-Adenosyl-L-homocysteine + H+ + Menaquinone 8  (cytosol)
   Genes: WP_083434731.1

2. 4-amino-2-methyl-5-phosphomethylpyrimidine synthetase (AMPMS2)
   5-amino-1-(5-phospho-D-ribosyl)imidazole + H2O + Nicotinamide adenine dinucleotide -> 4-Amino-2-methyl-5-phosphomethylpyrimidine + 2 Formate + 3 H+ + Nicotinamide adenine dinucleotide - reduced  (cytosol)
   Genes: WP_047814958.1

3. Phosphomethylpyrimidine kinase (PMPK), EC 2.7.4.7
   4-Amino-2-methyl-5-phosphomethylpyrimidine + ATP -> 2-Methyl-4-amino-5-hydroxymethylpyrimidine diphosphate + ADP  (cytosol)
   Genes: WP_047814233.1

4. Thiamine-phosphate diphosphorylase (TMPPP), EC 2.5.1.3
   2-Methyl-4-amino-5-hydroxymethylpyrimidine diphosphate + 4-Methyl-5-(2-phosphoethyl)-thiazole + H+ -> Diphosphate + Thiamin monophosphate  (cytosol)
   Genes: WP_047814064.1 or WP_047814233.1

5. Thiamine-phosphate kinase (TMPK), EC 2.7.4.16
   ATP + Thiamin monophosphate -> ADP + Thiamine diphosphate  (cytosol)
   Genes: WP_047816782.1

6. Aspartate 1-decarboxylase (ASP1DC), EC 4.1.1.15
   L-Aspartate + H+ -> Beta-Alanine + CO2  (cytosol)
   Genes: WP_047813551.1

7. Pantothenate synthase (PANTS), EC 6.3.2.1
   Beta-Alanine + ATP + (R)-Pantoate -> AMP + H+ + (R)-Pantothenate + Diphosphate  (cytosol)
   Genes: WP_047815592.1 or WP_047816623.1

8. Pantothenate kinase (PNTK), EC 2.7.1.33
   ATP + (R)-Pantothenate -> D-4'-Phosphopantothenate + ADP + H+  (cytosol)
   Genes: WP_047816239.1

9. Phosphopantothenate-cysteine ligase (PPNCL2), EC 6.3.2.5
   D-4'-Phosphopantothenate + CTP + L-Cysteine -> N-((R)-4-Phosphopantothenoyl)-L-cysteine + CMP + H+ + Diphosphate  (cytosol)
   Genes: WP_047815017.1 or WP_047815878.1

10. Phosphopantothenoylcysteine decarboxylase (PPCDC), EC 4.1.1.36
   N-((R)-4-Phosphopantothenoyl)-L-cysteine + H+ -> CO2 + Pantetheine 4'-phosphate  (cytosol)
   Genes: WP_047815017.1 or WP_047815878.1

11. Pantetheine-phosphate adenylyltransferase (PTPATi), EC 2.7.7.3
   ATP + H+ + Pantetheine 4'-phosphate -> Dephospho-CoA + Diphosphate  (cytosol)
   Genes: WP_047816757.1

12. Dephospho-CoA kinase (DPCOAK), EC 2.7.1.24
   ATP + Dephospho-CoA -> ADP + Coenzyme A + H+  (cytosol)
   Genes: WP_047813362.1 or WP_047815558.1

13. L-aspartate oxidase (ASPO6), EC 1.4.3.16
   L-Aspartate + O2 -> H+ + Hydrogen peroxide + Iminoaspartate  (cytosol)
   Genes: WP_047815435.1

14. Quinolinate synthase (QULNS), EC 2.5.1.72
   Dihydroxyacetone phosphate + Iminoaspartate -> 2 H2O + Phosphate + Quinolinate  (cytosol)
   Genes: WP_047815658.1

15. Nicotinate-nucleotide diphosphorylase (carboxylating) (NNDPR), EC 2.4.2.19
   2 H+ + 5-Phospho-alpha-D-ribose 1-diphosphate + Quinolinate -> CO2 + Nicotinate D-ribonucleotide + Diphosphate  (cytosol)
   Genes: WP_047815562.1

16. Biotin synthase (BTS3r), EC 2.8.1.6
   Dethiobiotin + 2 Sulfur <-> Biotin + Hydrogen sulfide  (cytosol)

17. 3,4-Dihydroxy-2-butanone-4-phosphate synthase (DB4PS), EC 4.1.99.12
   D-Ribulose 5-phosphate -> 3,4-dihydroxy-2-butanone 4-phosphate + Formate + H+  (cytosol)
   Genes: WP_047813769.1

18. Riboflavin synthase (RBFSa), EC 2.5.1.78
   4-(1-D-Ribitylamino)-5-aminouracil + 3,4-dihydroxy-2-butanone 4-phosphate -> 6,7-Dimethyl-8-(1-D-ribityl)lumazine + 2 H2O + Phosphate  (cytosol)
   Genes: WP_047813487.1

19. Riboflavin synthase (RBFSb), EC 2.5.1.9
   2 6,7-Dimethyl-8-(1-D-ribityl)lumazine -> 4-(1-D-Ribitylamino)-5-aminouracil + Riboflavin  (cytosol)

20. Riboflavin kinase (RBFK), EC 2.7.1.26
   ATP + Riboflavin -> ADP + FMN + H+  (cytosol)
   Genes: WP_047816729.1 or WP_047817073.1

21. FMN adenylyltransferase (FMNAT), EC 2.7.7.2
   ATP + FMN + H+ -> Flavin adenine dinucleotide oxidized + Diphosphate  (cytosol)
   Genes: WP_047817073.1

22. FMN reductase (FMNRx), EC 1.5.1.42
   FMN + H+ + Nicotinamide adenine dinucleotide - reduced -> Reduced FMN + Nicotinamide adenine dinucleotide  (cytosol)
   Genes: WP_047812718.1

23. 2,3-dihydroxybenzoylserine hydrolase (DHBSH)
   2,3-dihydroxybenzoylserine + H2O -> 2,3-Dihydroxybenzoate + L-Serine  (cytosol)

24. 2,3-dihydroxybenzoate adenylate synthase (DHBS), EC 2.7.7.58
   2,3-Dihydroxybenzoate + ATP + H+ -> (2,3-Dihydroxybenzoyl)adenylate + Diphosphate  (cytosol)

25. Enterochelin synthase (ENTCS)
   3 (2,3-Dihydroxybenzoyl)adenylate + 3 L-seryl-AMP -> 6 AMP + Enterochelin + 9 H+  (cytosol)
   Genes: WP_047814169.1

26. (L-seryl)adenylate synthase (SERASr)
   ATP + H+ + L-Serine <-> Diphosphate + L-seryl-AMP  (cytosol)
   Genes: WP_047813803.1

27. Erythrose 4-phosphate dehydrogenase (E4PD), EC 1.2.1.72
   D-Erythrose 4-phosphate + H2O + Nicotinamide adenine dinucleotide <-> 4-Phospho-D-erythronate + 2 H+ + Nicotinamide adenine dinucleotide - reduced  (cytosol)
   Genes: WP_047816241.1

28. Erythronate 4-phosphate (4per) dehydrogenase (PERD), EC 1.1.1.290
   4-Phospho-D-erythronate + Nicotinamide adenine dinucleotide <-> H+ + Nicotinamide adenine dinucleotide - reduced + 2-Oxo-3-hydroxy-4-phosphobutanoate  (cytosol)
   Genes: WP_047813398.1

29. O-Phospho-4-hydroxy-L-threonine:2-oxoglutarate aminotransferase (OHPBAT), EC 2.6.1.52
   L-Glutamate + 2-Oxo-3-hydroxy-4-phosphobutanoate <-> 2-Oxoglutarate + O-Phospho-4-hydroxy-L-threonine  (cytosol)
   Genes: WP_083434814.1

30. Pyridoxine 5'-phosphate synthase (PDX5PS)
   1-deoxy-D-xylulose 5-phosphate + Nicotinamide adenine dinucleotide + O-Phospho-4-hydroxy-L-threonine -> CO2 + H+ + 2 H2O + Nicotinamide adenine dinucleotide - reduced + Pyridoxine 5'-phosphate + Phosphate  (cytosol)
   Genes: WP_047812376.1 and WP_047815182.1

31. Pyridoxine 5'-phosphate oxidase (PDX5POi), EC 1.4.3.5
   O2 + Pyridoxine 5'-phosphate -> Hydrogen peroxide + Pyridoxal 5'-phosphate  (cytosol)
   Genes: WP_047814716.1

32. D-alanine transaminase (ALATA_D2)
   D-Alanine + Pyridoxal 5'-phosphate -> Pyridoxamine 5'-phosphate + Pyruvate  (cytosol)
   Genes: WP_047813386.1

33. Hypothetical enyme (HYPOE), EC 3.1.3.74
   H2O + Pyridoxamine 5'-phosphate -> Phosphate + Pyridoxamine  (cytosol)
   Genes: WP_047814332.1

34. Pyridoxamine 5'-phosphate oxidase (PYAM5PO), EC 1.4.3.5
   H2O + O2 + Pyridoxamine 5'-phosphate -> Hydrogen peroxide + Ammonium + Pyridoxal 5'-phosphate  (cytosol)
   Genes: WP_047814716.1

35. Alanine transaminase (ALATA_L2)
   L-Alanine + Pyridoxal 5'-phosphate -> Pyridoxamine 5'-phosphate + Pyruvate  (cytosol)
   Genes: WP_047813386.1

36. 1-deoxy-D-xylulose 5-phosphate synthase (DXPS), EC 2.2.1.7
   Glyceraldehyde 3-phosphate + H+ + Pyruvate -> CO2 + 1-deoxy-D-xylulose 5-phosphate  (cytosol)
   Genes: WP_047813437.1

37. 1-deoxy-D-xylulose reductoisomerase (DXPRIi), EC 1.1.1.267
   1-deoxy-D-xylulose 5-phosphate + H+ + Nicotinamide adenine dinucleotide phosphate - reduced -> 2-C-methyl-D-erythritol 4-phosphate + Nicotinamide adenine dinucleotide phosphate  (cytosol)
   Genes: WP_047815914.1

38. 2-C-methyl-D-erythritol 4-phosphate cytidylyltransferase (MEPCT), EC 2.7.7.60
   2-C-methyl-D-erythritol 4-phosphate + CTP + H+ -> 4-(cytidine 5'-diphospho)-2-C-methyl-D-erythritol + Diphosphate  (cytosol)
   Genes: WP_047817457.1

39. 4-(cytidine 5'-diphospho)-2-C-methyl-D-erythritol kinase (CDPMEK), EC 2.7.1.148
   4-(cytidine 5'-diphospho)-2-C-methyl-D-erythritol + ATP -> 2-phospho-4-(cytidine 5'-diphospho)-2-C-methyl-D-erythritol + ADP + H+  (cytosol)
   Genes: WP_047816616.1

40. 2-C-methyl-D-erythritol 2,4-cyclodiphosphate synthase (MECDPS), EC 4.6.1.12
   2-phospho-4-(cytidine 5'-diphospho)-2-C-methyl-D-erythritol -> 2-C-methyl-D-erythritol 2,4-cyclodiphosphate + CMP  (cytosol)
   Genes: WP_047816957.1

41. 2C-methyl-D-erythritol 2,4 cyclodiphosphate dehydratase (MECDPDH2)
   2-C-methyl-D-erythritol 2,4-cyclodiphosphate + Nicotinamide adenine dinucleotide - reduced -> 1-hydroxy-2-methyl-2-(E)-butenyl 4-diphosphate + H2O + Nicotinamide adenine dinucleotide  (cytosol)
   Genes: WP_047813442.1

42. 1-hydroxy-2-methyl-2-(E)-butenyl 4-diphosphate reductase (dmpp) (DMPPS), EC 1.17.1.2
   H+ + 1-hydroxy-2-methyl-2-(E)-butenyl 4-diphosphate + Nicotinamide adenine dinucleotide - reduced -> Dimethylallyl diphosphate + H2O + Nicotinamide adenine dinucleotide  (cytosol)
   Genes: WP_047812266.1 or WP_047816320.1

43. Dimethylallyltranstransferase (DMATT), EC 2.5.1.1
   Dimethylallyl diphosphate + Isopentenyl diphosphate -> Geranyl diphosphate + Diphosphate  (cytosol)
   Genes: WP_047813436.1 or WP_047815063.1 or WP_047815296.1

44. Geranyltranstransferase (GRTT), EC 2.5.1.10
   Geranyl diphosphate + Isopentenyl diphosphate -> Farnesyl diphosphate + Diphosphate  (cytosol)
   Genes: WP_047812267.1 or WP_047813436.1 or WP_047815063.1 or WP_047815296.1

45. Heme O synthase (HEMEOS), EC 2.5.1.-
   Farnesyl diphosphate + H2O + Protoheme -> Heme O + Diphosphate  (cytosol)
   Genes: WP_047813273.1

46. Octaprenyl pyrophosphate synthase (OCTDPS), EC 2.5.1.90
   Farnesyl diphosphate + 5 Isopentenyl diphosphate -> All-trans-Octaprenyl diphosphate + 5 Diphosphate  (cytosol)
   Genes: WP_047815063.1

47. 1,4-dihydroxy-2-naphthoate octaprenyltransferase (DHNAOT4), EC 2.5.1.74
   1,4-Dihydroxy-2-naphthoate + H+ + All-trans-Octaprenyl diphosphate -> 2-Demethylmenaquinol 8 + CO2 + Diphosphate  (cytosol)
   Genes: WP_047816194.1 and WP_047816195.1

48. S-adenosylmethione:2-demthylmenaquinole methyltransferase (menaquinone 8) (AMMQLT8), EC 2.1.1.163
   2-Demethylmenaquinol 8 + S-Adenosyl-L-methionine -> S-Adenosyl-L-homocysteine + H+ + Menaquinol 8  (cytosol)
   Genes: WP_047816193.1 or WP_083434731.1

49. Hydroxybenzoate octaprenyltransferase (HBZOPT), EC 2.5.1.39
   4-Hydroxybenzoate + All-trans-Octaprenyl diphosphate -> 3-Octaprenyl-4-hydroxybenzoate + Diphosphate  (cytosol)

50. Octaprenyl-hydroxybenzoate decarboxylase (OPHBDC), EC 4.1.1.98
   3-Octaprenyl-4-hydroxybenzoate + H+ -> 2-Octaprenylphenol + CO2  (cytosol)
   Genes: WP_047816194.1 or WP_047817440.1

51. 2-Octaprenylphenol hydroxylase (OPHHX)
   2-Octaprenylphenol + 0.5 O2 -> 2-Octaprenyl-6-hydroxyphenol  (cytosol)
   Genes: WP_047813943.1

52. Undecaprenyl diphosphate synthase (UDCPDPS), EC 2.5.1, 2.5.1.31, 2.5.1.
   Farnesyl diphosphate + 8 Isopentenyl diphosphate -> 8 Diphosphate + Undecaprenyl diphosphate  (cytosol)
   Genes: WP_047816536.1

53. 1-hydroxy-2-methyl-2-(E)-butenyl 4-diphosphate reductase (ipdp) (IPDPS), EC 1.17.1.2
   H+ + 1-hydroxy-2-methyl-2-(E)-butenyl 4-diphosphate + Nicotinamide adenine dinucleotide - reduced -> H2O + Isopentenyl diphosphate + Nicotinamide adenine dinucleotide  (cytosol)
   Genes: WP_047812266.1 or WP_047816320.1

54. Thiazole phosphate synthesis (THZPSN)
   ATP + L-Cysteine + 1-deoxy-D-xylulose 5-phosphate + L-Tyrosine -> 4-Methyl-5-(2-phosphoethyl)-thiazole + L-Alanine + AMP + CO2 + H+ + H2O + Diphosphate + 4-Hydroxy-benzyl alcohol  (cytosol)
   Genes: WP_053061218.1

55. Thiazole phosphate synthesis (THZPSN3)
   ATP + Dehydroglycine + 1-deoxy-D-xylulose 5-phosphate + H+ + IscS with bound sulfur + Nicotinamide adenine dinucleotide phosphate - reduced -> 4-Methyl-5-(2-phosphoethyl)-thiazole + AMP + CO2 + 2 H2O + IscS sulfur acceptor protein + Nicotinamide adenine dinucleotide phosphate + Diphosphate  (cytosol)

56. ISC Cysteine desulfuration (ICYSDS)
   L-Cysteine + IscS sulfur acceptor protein -> L-Alanine + IscS with bound sulfur  (cytosol)
   Genes: WP_047812209.1 or WP_047814329.1 or WP_047815642.1

57. ISC [2Fe-2S] regeneration (I2FE2SR)
   [2Fe-1S] desulfurated iron-sulfur cluster + IscS with bound sulfur + IscU scaffold protein -> 4 H+ + IscS sulfur acceptor protein + IscU with bound [2Fe-2S] cluster  (cytosol)
   Genes: (WP_047812209.1 and WP_047814433.1) or (WP_047814329.1 and WP_047814433.1) or (WP_047814433.1 and WP_047815642.1)

58. ISC [2Fe-2S] Synthesis II (I2FE2SS2)
   Flavin adenine dinucleotide reduced + 2 Fe2+ + 2 IscS with bound sulfur + IscU with bound [2Fe-2S] cluster -> Flavin adenine dinucleotide oxidized + 6 H+ + 2 IscS sulfur acceptor protein + IscU with two bound [2Fe-2S] clusters  (cytosol)
   Genes: (WP_047812209.1 and WP_047814433.1) or (WP_047814433.1 and WP_047815642.1)

59. ISC [4Fe-4S] Reduction (I4FE4SR)
   Flavin adenine dinucleotide reduced + 2 H+ + IscU with two bound [2Fe-2S] clusters -> Flavin adenine dinucleotide oxidized + IscU with bound [4Fe-4S] cluster  (cytosol)
   Genes: WP_047814433.1 or (WP_047812209.1 and WP_047814433.1) or (WP_047814433.1 and WP_047815642.1)

60. ISC [4Fe-4S] Transfer (I4FE4ST)
   4 H+ + IscU with bound [4Fe-4S] cluster -> [4Fe-4S] iron-sulfur cluster + IscU scaffold protein  (cytosol)
   Genes: (WP_007326964.1 and WP_047814433.1) or (WP_047812209.1 and WP_047814433.1) or (WP_047814433.1 and WP_047815642.1)

61. Iron-sulfur cluster damage (peroxide, spontaneous) (FESD1s)
   2 [4Fe-4S] iron-sulfur cluster + 2 H+ + Hydrogen peroxide -> 2 [3Fe-4S] damaged iron-sulfur cluster + 2 Fe3+ + 2 H2O  (cytosol)
   Genes: none (spontaneous)

62. Iron-sulfur cluster repair (FESR)
   [3Fe-4S] damaged iron-sulfur cluster + Fe2+ -> [4Fe-4S] iron-sulfur cluster  (cytosol)

63. Lipoate synthase (LIPOS)
   [4Fe-4S] iron-sulfur cluster + 2 S-Adenosyl-L-methionine + H+ + Nicotinamide adenine dinucleotide + Octanoate (protein bound) -> [2Fe-2S] iron-sulfur cluster + 2 5'-Deoxyadenosine + 2 Fe2+ + Lipoate (protein bound) + 2 L-Methionine + Nicotinamide adenine dinucleotide - reduced  (cytosol)
   Genes: WP_047813912.1

64. Biotin synthase (BTS5)
   [2Fe-2S] iron-sulfur cluster + S-Adenosyl-L-methionine + Dethiobiotin -> [2Fe-1S] desulfurated iron-sulfur cluster + Biotin + 5'-Deoxyadenosine + H+ + L-Methionine  (cytosol)

65. 5'-deoxyadenosine nuclosidase (5DOAN)
   5'-Deoxyadenosine + H2O -> 5'-deoxyribose + Adenine  (cytosol)

66. Ferrochelatase (FCLT), EC 4.99.1.1
   Fe2+ + Protoporphyrin -> 2 H+ + Protoheme  (cytosol)
   Genes: WP_047815757.1

67. ISC [2Fe-2S] Transfer (I2FE2ST)
   4 H+ + IscU with bound [2Fe-2S] cluster -> [2Fe-2S] iron-sulfur cluster + IscU scaffold protein  (cytosol)
   Genes: (WP_007326964.1 and WP_047814433.1) or (WP_047812209.1 and WP_047814433.1) or (WP_047814433.1 and WP_047815642.1)

68. Pyridoxal 5-phosphate phosphatase (PYDXPP), EC 3.1.3.74
   H2O + Pyridoxal 5'-phosphate -> Phosphate + Pyridoxal  (cytosol)
   Genes: WP_047814332.1

69. Pyridoxal kinase (PYDXK), EC 2.7.1.35
   ATP + Pyridoxal -> ADP + H+ + Pyridoxal 5'-phosphate  (cytosol)

70. Pyridoxine 5-phosphate phosphatase (PDXPP), EC 3.1.3.74
   H2O + Pyridoxine 5'-phosphate -> Phosphate + Pyridoxine  (cytosol)
   Genes: WP_047814332.1

71. Glutathione oxidoreductase (GTHOr), EC 1.8.1.7
   Oxidized glutathione + H+ + Nicotinamide adenine dinucleotide phosphate - reduced <-> 2 Reduced glutathione + Nicotinamide adenine dinucleotide phosphate  (cytosol)
   Genes: WP_047813644.1

72. GTP cyclohydrolase I (GTPCI), EC 3.5.4.16
   GTP + H2O -> 2-Amino-4-hydroxy-6-(erythro-1,2,3-trihydroxypropyl)dihydropteridine triphosphate + Formate + H+  (cytosol)
   Genes: WP_047813298.1 or WP_047816234.1

73. Dihydroneopterin triphosphate pyrophosphatase (DNTPPA), EC 3.6.1.67
   2-Amino-4-hydroxy-6-(erythro-1,2,3-trihydroxypropyl)dihydropteridine triphosphate + H2O -> Dihydroneopterin monophosphate + H+ + Diphosphate  (cytosol)
   Genes: WP_047813433.1 or WP_047813783.1 or WP_047814081.1 or WP_047814205.1 or WP_047816119.1 or WP_047816585.1

74. Dihydroneopterin monophosphate dephosphorylase (DNMPPA), EC 3.6.1.-
   Dihydroneopterin monophosphate + H2O -> Dihydroneopterin + Phosphate  (cytosol)
   Genes: WP_047812648.1 or WP_047813238.1 or WP_047814081.1 or WP_047816585.1

75. Dihydroneopterin aldolase reversible (DHNPA2r), EC 4.1.2.25
   Dihydroneopterin <-> 6-hydroxymethyl dihydropterin + Glycolaldehyde  (cytosol)

76. 6-hydroxymethyl-dihydropterin pyrophosphokinase (HPPK2), EC 2.7.6.3
   6-hydroxymethyl dihydropterin + ATP -> 6-hydroxymethyl-dihydropterin pyrophosphate + AMP + H+  (cytosol)
   Genes: WP_047814788.1

77. Dihydropteroate synthase (DHPS2), EC 2.5.1.15
   4-Aminobenzoate + 6-hydroxymethyl-dihydropterin pyrophosphate -> Dihydropteroate + Diphosphate  (cytosol)
   Genes: WP_047815516.1

78. Dihydrofolate synthase (DHFS), EC 6.3.2.17
   ATP + Dihydropteroate + L-Glutamate -> ADP + 7,8-Dihydrofolate + H+ + Phosphate  (cytosol)
   Genes: WP_047815516.1 or WP_083434827.1

79. Dihydrofolate reductase (DHFR), EC 1.5.1.3
   7,8-Dihydrofolate + H+ + Nicotinamide adenine dinucleotide phosphate - reduced <-> Nicotinamide adenine dinucleotide phosphate + 5,6,7,8-Tetrahydrofolate  (cytosol)
   Genes: WP_047814919.1

80. GTP cyclohydrolase II (25drapp) (GTPCII2), EC 3.5.4.25
   GTP + 3 H2O -> 2,5-Diamino-6-(ribosylamino)-4-(3H)-pyrimidinone 5'-phosphate + Formate + 2 H+ + Diphosphate  (cytosol)
   Genes: WP_047813769.1

81. Diaminohydroxyphosphoribosylaminopryrimidine deaminase (25drapp) (DHPPDA2), EC 3.5.4.26
   2,5-Diamino-6-(ribosylamino)-4-(3H)-pyrimidinone 5'-phosphate + H+ + H2O -> 5-Amino-6-(5'-phosphoribosylamino)uracil + Ammonium  (cytosol)
   Genes: WP_047813358.1

82. 5-amino-6-(5-phosphoribosylamino)uracil reductase (APRAUR), EC 1.1.1.193
   5-Amino-6-(5'-phosphoribosylamino)uracil + H+ + Nicotinamide adenine dinucleotide phosphate - reduced -> 5-Amino-6-(5'-phosphoribitylamino)uracil + Nicotinamide adenine dinucleotide phosphate  (cytosol)
   Genes: WP_047813358.1

83. Pyrimidine phosphatase (PMDPHT), EC 3.1.3.-
   5-Amino-6-(5'-phosphoribitylamino)uracil + H2O -> 4-(1-D-Ribitylamino)-5-aminouracil + Phosphate  (cytosol)

84. Hydroxymethylpyrimidine kinase (ATP) (HMPK1), EC 2.7.1.49
   4-Amino-5-hydroxymethyl-2-methylpyrimidine + ATP -> 4-Amino-2-methyl-5-phosphomethylpyrimidine + ADP + H+  (cytosol)
   Genes: WP_047814233.1

85. 3-methyl-2-oxobutanoate hydroxymethyltransferase (MOHMT), EC 2.1.2.11
   3-Methyl-2-oxobutanoate + H2O + 5,10-Methylenetetrahydrofolate -> 2-Dehydropantoate + 5,6,7,8-Tetrahydrofolate  (cytosol)
   Genes: WP_047817395.1

86. 2-dehydropantoate 2-reductase (DPR), EC 1.1.1.169
   2-Dehydropantoate + H+ + Nicotinamide adenine dinucleotide phosphate - reduced -> Nicotinamide adenine dinucleotide phosphate + (R)-Pantoate  (cytosol)
   Genes: WP_047814910.1 or WP_047817000.1 or WP_047817560.1

87. NAD diphosphatase (NADDP), EC 3.6.1.9
   H2O + Nicotinamide adenine dinucleotide -> AMP + 2 H+ + NMN  (cytosol)
   Genes: WP_047816656.1

88. Nicotinamide-nucleotide adenylyltransferase (NMNAT), EC 2.7.7.18
   ATP + H+ + NMN -> Nicotinamide adenine dinucleotide + Diphosphate  (cytosol)
   Genes: WP_047815791.1

89. NAD kinase (NADK), EC 2.7.1.23
   ATP + Nicotinamide adenine dinucleotide -> ADP + H+ + Nicotinamide adenine dinucleotide phosphate  (cytosol)
   Genes: WP_047813438.1

90. NAD synthase (nh3) (NADS1), EC 6.3.1.5
   ATP + Deamino-NAD+ + Ammonium -> AMP + H+ + Nicotinamide adenine dinucleotide + Diphosphate  (cytosol)
   Genes: WP_047812849.1

91. Nicotinamidase (NNAM), EC 3.5.1.19
   H2O + Nicotinamide -> Nicotinate + Ammonium  (cytosol)
   Genes: WP_047816501.1

92. Octanoate non-lipoylated apo domain ligase (OCTNLL)
   ATP + H+ + Octanoate (n-C8:0) -> AMP + Octanoate (protein bound) + Diphosphate  (cytosol)
   Genes: WP_047815011.1

93. Ribosylnicotinamide kinase (RNMK), EC 2.7.1.22
   ATP + N Ribosylnicotinamide C11H15N2O5 -> ADP + H+ + NMN  (cytosol)
   Genes: WP_047813698.1

94. Tyrosine lyase (TYRL), EC 4.1.99.19
   S-Adenosyl-L-methionine + Nicotinamide adenine dinucleotide phosphate - reduced + L-Tyrosine -> P-Cresol + 5'-Deoxyadenosine + Dehydroglycine + H+ + L-Methionine + Nicotinamide adenine dinucleotide phosphate  (cytosol)
   Genes: WP_047813861.1

95. Coproporphyrinogen oxidase (O2 required) (CPPPGO), EC 1.3.3.3
   Coproporphyrinogen III + 2 H+ + O2 -> 2 CO2 + 2 H2O + Protoporphyrinogen IX  (cytosol)
   Genes: WP_047817556.1

96. Protoporphyrinogen oxidase (aerobic) (PPPGO), EC 1.3.3.4
   1.5 O2 + Protoporphyrinogen IX -> 3 H2O + Protoporphyrin  (cytosol)
   Genes: WP_047812263.1 or WP_047813923.1

97. Protoporphyrinogen oxidase (anaerobic) (PPPGO3), EC 1.3.3.4
   3 Fumarate + Protoporphyrinogen IX -> Protoporphyrin + 3 Succinate  (cytosol)
   Genes: WP_047813923.1

98. Oxygen Independent coproporphyrinogen-III oxidase (CPPPGO2), EC 1.3.99.22
   2 S-Adenosyl-L-methionine + Coproporphyrinogen III -> 2 CO2 + 2 5'-Deoxyadenosine + 2 L-Methionine + Protoporphyrinogen IX  (cytosol)
   Genes: WP_047815517.1

99. Glutamate-1-semialdehyde aminotransferase (G1SAT), EC 5.4.3.8
   L-Glutamate 1-semialdehyde <-> 5-Amino-4-oxopentanoate  (cytosol)
   Genes: WP_047816774.1

100. Porphobilinogen synthase (PPBNGS), EC 4.2.1.24
   2 5-Amino-4-oxopentanoate -> H+ + 2 H2O + Porphobilinogen  (cytosol)
   Genes: WP_047814863.1

101. Hydroxymethylbilane synthase (HMBS), EC 4.3.1.8
   H2O + 4 Porphobilinogen -> Hydroxymethylbilane + 4 Ammonium  (cytosol)
   Genes: WP_083435144.1

102. Uroporphyrinogen-III synthase (UPP3S), EC 4.2.1.75
   Hydroxymethylbilane -> H2O + Uroporphyrinogen III  (cytosol)
   Genes: WP_047815007.1

103. Uroporphyrinogen decarboxylase (uroporphyrinogen III) (UPPDC1), EC 4.1.1.37
   4 H+ + Uroporphyrinogen III -> 4 CO2 + Coproporphyrinogen III  (cytosol)
   Genes: WP_047812404.1

104. Glutamyl-tRNA reductase (GLUTRR), EC 1.2.1.70
   L-Glutamyl-tRNA(Glu) + H+ + Nicotinamide adenine dinucleotide phosphate - reduced -> L-Glutamate 1-semialdehyde + Nicotinamide adenine dinucleotide phosphate + TRNA (Glu)  (cytosol)
   Genes: WP_047817565.1

105. Glutamyl-tRNA synthetase (GLUTRS), EC 6.1.1.24
   ATP + L-Glutamate + TRNA (Glu) -> AMP + L-Glutamyl-tRNA(Glu) + Diphosphate  (cytosol)
   Genes: WP_047813110.1 or WP_047814223.1

Genes: WP_047813386.1, WP_047816193.1, WP_083434731.1, WP_047814958.1, WP_047813358.1, WP_047813551.1, WP_047815435.1, WP_047816616.1, WP_047817556.1, WP_047815517.1, WP_047813769.1, WP_047814919.1, WP_047815516.1, WP_083434827.1, WP_047816194.1, WP_047816195.1, WP_047813436.1, WP_047815063.1, WP_047815296.1, WP_047812266.1, WP_047816320.1, WP_047812648.1, WP_047813238.1, WP_047814081.1, WP_047816585.1, WP_047813433.1, WP_047813783.1, WP_047814205.1, WP_047816119.1, WP_047813362.1, WP_047815558.1, WP_047814910.1, WP_047817000.1, WP_047817560.1, WP_047815914.1, WP_047813437.1, WP_047816241.1, WP_047814169.1, WP_047815757.1, WP_047817073.1, WP_047812718.1, WP_047816774.1, WP_047817565.1, WP_047813110.1, WP_047814223.1, WP_047812267.1, WP_047813644.1, WP_047813298.1, WP_047816234.1, WP_047813273.1, WP_083435144.1, WP_047814233.1, WP_047814788.1, WP_047814332.1, WP_047812209.1, WP_047814433.1, WP_047814329.1, WP_047815642.1, WP_007326964.1, WP_047813912.1, WP_047813442.1, WP_047816957.1, WP_047817457.1, WP_047817395.1, WP_047816656.1, WP_047813438.1, WP_047812849.1, WP_047815791.1, WP_047816501.1, WP_047815562.1, WP_047815011.1, WP_083434814.1, WP_047817440.1, WP_047813943.1, WP_047815592.1, WP_047816623.1, WP_047814716.1, WP_047812376.1, WP_047815182.1, WP_047813398.1, WP_047816239.1, WP_047814863.1, WP_047815017.1, WP_047815878.1, WP_047812263.1, WP_047813923.1, WP_047816757.1, WP_047815658.1, WP_047816729.1, WP_047813487.1, WP_047813698.1, WP_047813803.1, WP_053061218.1, WP_047816782.1, WP_047814064.1, WP_047813861.1, WP_047816536.1, WP_047815007.1, WP_047812404.1